Butanoate metabolism - Solibacillus sp. R5-41
KEGG pathway sob00650
Organism: Solibacillus sp. R5-41 (Prokaryotes > Bacteria > Bacilli > Solibacillus)
The steps and any description are KEGG's general ones. This genome's genes are matched to them by orthology.
Class: Metabolism > Carbohydrate metabolism

Ketone body biosynthesis, acetyl-CoA => acetoacetate/3-hydroxybutyrate/acetone (module M00088, partly present)
1) Acetyl-CoA <=> Acetoacetyl-CoA. 2 Acetyl-CoA <=> CoA + Acetoacetyl-CoA (R00238, EC 2.3.1.9). Catalysed by acetyl-CoA C-acetyltransferase: CSE16_05595, CSE16_02295.
2) Acetoacetyl-CoA + Acetyl-CoA => (S)-3-Hydroxy-3-methylglutaryl-CoA. Reaction R01978. No gene is listed for this step.
3) (S)-3-Hydroxy-3-methylglutaryl-CoA => Acetoacetate + Acetyl-CoA. (S)-3-Hydroxy-3-methylglutaryl-CoA <=> Acetyl-CoA + Acetoacetate (R01360, EC 4.1.3.4). Catalysed by hydroxymethylglutaryl-CoA lyase: CSE16_09390.
4) Acetoacetate <=> (R)-3-Hydroxybutanoate. (R)-3-Hydroxybutanoate + NAD+ <=> Acetoacetate + NADH + H+ (R01361, EC 1.1.1.30). Catalysed by 3-hydroxybutyrate dehydrogenase: CSE16_10830.
5) From the product of step 3: Acetoacetate => Acetone. Reaction R01366. No gene is listed for this step.

Further reactions
- Acetoacetate <=> Acetoacetyl-CoA. Succinyl-CoA + Acetoacetate <=> Succinate + Acetoacetyl-CoA (R00410, EC 2.8.3.5). Catalysed by 3-oxoacid CoA-transferase subunit A: CSE16_01815, CSE16_10850; 3-oxoacid CoA-transferase subunit B: CSE16_01820.
- Succinate <=> Fumarate. Quinone + Succinate <=> Hydroquinone + Fumarate (R02164, EC 1.3.5.1). Catalysed by succinate dehydrogenase flavoprotein subunit: CSE16_15535; succinate dehydrogenase iron-sulfur subunit: CSE16_15530; succinate dehydrogenase cytochrome b subunit: CSE16_15540.
- (R)-Malate <=> Pyruvate. (R)-Malate + NAD+ <=> Pyruvate + CO2 + NADH + H+ (R00215, EC 1.1.1.83). Catalysed by tartrate dehydrogenase/decarboxylase / D-malate dehydrogenase: CSE16_08075.
- Pyruvate => (S)-2-Acetolactate. (S)-2-Acetolactate + CO2 <=> 2 Pyruvate (R00226, EC 2.2.1.6). Catalysed by acetolactate synthase I/II/III large subunit: ilvB (CSE16_10965); acetolactate synthase I/III small subunit: CSE16_10960.
- Pyruvate => Acetyl-CoA. 2 Reduced ferredoxin + Acetyl-CoA + CO2 + 2 H+ <=> 2 Oxidized ferredoxin + Pyruvate + CoA (R01196, EC 1.2.7.11). Catalysed by 2-oxoglutarate/2-oxoacid ferredoxin oxidoreductase subunit alpha: CSE16_04965; 2-oxoglutarate/2-oxoacid ferredoxin oxidoreductase subunit beta: CSE16_04970.
- Butanal => Butanoyl-CoA. Butanal + CoA + NAD+ <=> Butanoyl-CoA + NADH + H+ (R01172, EC 1.2.1.10, 1.2.1.87). Catalysed by acetaldehyde/propanal dehydrogenase: CSE16_14635.
- Butanoyl-CoA => Crotonoyl-CoA. Butanoyl-CoA + FAD <=> FADH2 + Crotonoyl-CoA (R01175, EC 1.3.8.1). Catalysed by butyryl-CoA dehydrogenase: CSE16_02310.
- Crotonoyl-CoA <=> (S)-3-Hydroxybutanoyl-CoA. (S)-3-Hydroxybutanoyl-CoA <=> Crotonoyl-CoA + H2O (R03026, EC 4.2.1.150). Catalysed by short-chain-enoyl-CoA hydratase: CSE16_17875.
- (S)-3-Hydroxybutanoyl-CoA <=> Acetoacetyl-CoA. (S)-3-Hydroxybutanoyl-CoA + NAD+ <=> Acetoacetyl-CoA + NADH + H+ (R01975, EC 1.1.1.35). Catalysed by 3-hydroxyacyl-CoA dehydrogenase: CSE16_06045; 3-hydroxyacyl-CoA dehydrogenase: CSE16_16990.
- (S)-3-Hydroxybutanoyl-CoA <=> Acetoacetyl-CoA. (S)-3-Hydroxybutanoyl-CoA + NADP+ <=> Acetoacetyl-CoA + NADPH + H+ (R01976, EC 1.1.1.157). Catalysed by 3-hydroxybutyryl-CoA dehydrogenase: CSE16_10835, CSE16_02300, CSE16_09840.
- (R)-3-Hydroxybutanoyl-CoA <=> Crotonoyl-CoA. (R)-3-Hydroxybutanoyl-CoA <=> Crotonoyl-CoA + H2O (R03027, EC 4.2.1.55). Catalysed by 3-hydroxybutyryl-CoA dehydratase: CSE16_15925.
- Succinyl-CoA <=> Succinate. Succinyl-CoA + Acetate <=> Acetyl-CoA + Succinate (R10343, EC 2.8.3.18). Catalysed by succinyl-CoA:acetate CoA-transferase: CSE16_04130, CSE16_19720.
